Murein Recycling in Streptacidiphilus rugosus AM 16
Subsystem of EMBL GEMs Streptacidiphilus rugosus AM 16, a genome-scale metabolic model of Streptacidiphilus rugosus AM 16. It holds 14 reactions and 23 genes.
The model file names no subsystems; reactions are grouped by the subsystem or pathway that their identifiers have in BiGG, VMH, KEGG or MetaCyc, so a group may be only a fragment of its pathway.

1. D-alanine-D-alanine dipeptidase, EC 3.4.13.22
   D-Alanyl-D-alanine + H2O -> 2 D-Alanine  (cytosol)
   Genes: WP_037609730.1

2. Murein D,D-endopeptidase (murein5px4p) (periplasm)
   H2O + Two disacharide linked murein units, pentapeptide crosslinked tetrapeptide (A2pm->D-ala) (middle of chain) -> Two linked disacharide pentapeptide and tetrapeptide murein units (uncrosslinked, middle of chain)  (periplasm)
   Genes: WP_037603161.1 or WP_037603523.1 or WP_037603975.1 or WP_051943894.1 or WP_051943920.1

3. Murein D,D-endopeptidase (murein4px4px4p) (periplasm)
   H2O + Three disacharide linked murein units (tetrapeptide crosslinked tetrapeptide (A2pm->D-ala) & tetrapeptide corsslinked tetrapeptide (A2pm->D-ala)) (middle of chain) -> Three disacharide linked murein units (tetrapeptide crosslinked tetrapeptide (A2pm->D-ala), one uncrosslinked tetrapaptide) (middle of chain)  (periplasm)
   Genes: WP_037603161.1 or WP_037603523.1 or WP_037603975.1 or WP_051943894.1 or WP_051943920.1

4. Murein lytic transglycosylase (murein4px4p4p) (periplasm)
   Three disacharide linked murein units (tetrapeptide crosslinked tetrapeptide (A2pm->D-ala), one uncrosslinked tetrapaptide) (middle of chain) -> N-Acetyl-D-glucosamine(anhydrous)N-Acetylmuramyl-tetrapeptide + Two disacharide linked murein units, tetrapeptide corsslinked tetrapeptide (A2pm->D-ala) (middle of chain)  (periplasm)
   Genes: WP_051945283.1

5. N-Acetyl-D-glucosamine(anhydrous)N-Acetylmuramyl-tetrapeptide amidase (periplasm)
   N-Acetyl-D-glucosamine(anhydrous)N-Acetylmuramyl-tetrapeptide + H2O -> L-alanine-D-glutamate-meso-2,6-diaminoheptanedioate-D-alanine + N-Acetyl-D-glucosamine(anhydrous)N-Acetylmuramic acid  (periplasm)
   Genes: WP_051943466.1

6. Tetrapeptide (LalaDgluMdapDala) transport via ABC system (periplasm)
   ATP [cytosol] + H2O [cytosol] + L-alanine-D-glutamate-meso-2,6-diaminoheptanedioate-D-alanine [periplasm] -> L-alanine-D-glutamate-meso-2,6-diaminoheptanedioate-D-alanine [cytosol] + ADP [cytosol] + H+ [cytosol] + Phosphate [cytosol]
   Genes: (WP_037607003.1 and WP_037607951.1 and WP_037610892.1 and WP_051942522.1 and WP_051944281.1) or (WP_037607003.1 and WP_037607951.1 and WP_037610892.1 and WP_051944281.1 and WP_051944989.1) or (WP_037607003.1 and WP_037607951.1 and WP_037610892.1 and WP_051944281.1 and WP_084713064.1) or (WP_037607003.1 and WP_037607951.1 and WP_051944281.1 and WP_051944989.1 and WP_051944992.1) or (WP_037607951.1 and WP_051944281.1 and WP_051944989.1 and WP_051944992.1 and WP_084715172.1)

7. Tetrapeptide L,D-carboxypeptidase
   L-alanine-D-glutamate-meso-2,6-diaminoheptanedioate-D-alanine + H2O -> L-alanine-D-glutamate-meso-2,6-diaminoheptanedioate + D-Alanine  (cytosol)

8. UDP-N-acetylmuramate:L-alanyl-gamma-D-glutamyl-meso-diaminopimelate ligase
   L-alanine-D-glutamate-meso-2,6-diaminoheptanedioate + ATP + UDP-N-acetylmuramate -> ADP + H+ + Phosphate + UDP-N-acetylmuramoyl-L-alanyl-D-gamma-glutamyl-meso-2,6-diaminopimelate  (cytosol)

9. Murein D,D-endopeptidase (murein4px4p) (periplasm)
   H2O + Two disacharide linked murein units, tetrapeptide corsslinked tetrapeptide (A2pm->D-ala) (middle of chain) -> Two linked disacharide tetrapeptide murein units (uncrosslinked, middle of chain)  (periplasm)
   Genes: WP_037603161.1 or WP_037603523.1 or WP_037603975.1 or WP_051943894.1 or WP_051943920.1

10. Murein lytic transglycosylase (murein4p4p) (periplasm)
   Two linked disacharide tetrapeptide murein units (uncrosslinked, middle of chain) -> 2 N-Acetyl-D-glucosamine(anhydrous)N-Acetylmuramyl-tetrapeptide  (periplasm)
   Genes: WP_051945283.1

11. Murein L,D-endopeptidase (murein5px3p) (periplasm)
   H2O + Two disacharide linked murein units, pentapeptide corsslinked tripeptide (A2pm->A2pm) (middle of chain) -> Two linked disacharide pentapeptide and tripeptide murein units (uncrosslinked, middle of chain)  (periplasm)
   Genes: WP_037607458.1 or WP_037607521.1 or WP_037609586.1 or WP_084713228.1 or WP_084713962.1

12. Murein lytic transglycosylase (murein4p3p) (periplasm)
   Two linked disacharide tetrapeptide and tripeptide murein units (uncrosslinked, middle of chain) -> N-Acetyl-D-glucosamine(anhydrous)N-Acetylmuramyl-tripeptide + N-Acetyl-D-glucosamine(anhydrous)N-Acetylmuramyl-tetrapeptide  (periplasm)
   Genes: WP_051945283.1

13. N-Acetyl-D-glucosamine(anhydrous)N-Acetylmuramyl-tripeptide amidase (periplasm)
   N-Acetyl-D-glucosamine(anhydrous)N-Acetylmuramyl-tripeptide + H2O -> L-alanine-D-glutamate-meso-2,6-diaminoheptanedioate + N-Acetyl-D-glucosamine(anhydrous)N-Acetylmuramic acid  (periplasm)
   Genes: WP_051943466.1

14. Tripeptide (LalaDgluMdap) transport via ABC system (periplasm)
   ATP [cytosol] + H2O [cytosol] + L-alanine-D-glutamate-meso-2,6-diaminoheptanedioate [periplasm] -> L-alanine-D-glutamate-meso-2,6-diaminoheptanedioate [cytosol] + ADP [cytosol] + H+ [cytosol] + Phosphate [cytosol]
   Genes: (WP_037607003.1 and WP_037607951.1 and WP_037607953.1 and WP_037610892.1 and WP_051944281.1) or (WP_037607003.1 and WP_037607951.1 and WP_037607953.1 and WP_051944281.1 and WP_051944992.1) or (WP_037607003.1 and WP_037607951.1 and WP_037610892.1 and WP_051944281.1 and WP_051944989.1) or (WP_037607951.1 and WP_037607953.1 and WP_051944281.1 and WP_051944992.1 and WP_084715172.1)